Path2Models BMID000000142614: Pentose and glucuronate interconversions
Organism: Cryptococcus gattii serotype B (strain WM276 / ATCC MYA-4071)
5 reactions and 5 genes.
The model assigns no subsystems; reactions are grouped by the KEGG pathway of their KEGG reaction, so a group may be only a fragment of its pathway. Arrows are two-way because the pipeline did not curate directions.

reaction | equation | compartment | EC | gene rule | PMID
MNXR4653_i: D-Ribulose-5-phosphate 3-epimerase | D-xylulose 5-phosphate(2-) <-> D-ribulose 5-phosphate(2-) | intracellular | 5.1.3.1 | CGB_A7430C | -
MNXR35620_i: ATP:D-xylulose 5-phosphotransferase | H(+) + D-xylulose 5-phosphate(2-) + ADP <-> ATP + D-Xylulose | intracellular | 2.7.1.17 | CGB_J1140C | -
MNXR37123_i: UTP:alpha-D-glucose-1-phosphate uridylyltransferase | H(+) + diphosphate(3-) + UDP-D-glucose(2-) <-> H(+) + UTP (3-) + alpha-D-glucose 1-phosphate(2-) | intracellular | 2.7.7.9 | CGB_C5570C | -
MNXR24865_i: UDP-glucose:NAD+ 6-oxidoreductase | H2O + UDP-D-glucose(2-) + 2 NAD(+) <-> 3 H(+) + 2 NADH(2-) + UDP-alpha-D-glucuronate(3-) | intracellular | 1.1.1.22 | CGB_D0330C | -
MNXR6834_i: 2-Dehydro-3-deoxy-D-gluconate:NAD+ 5-oxidoreductase | H(+) + NADH(2-) + 3-deoxy-D-glycero-hexo-2,5-diulosonate <-> 2-dehydro-3-deoxy-D-gluconate + NAD(+) | intracellular | 1.1.1.125, 1.1.1.127 | CGB_B1380C | -

Genes: CGB_A7430C, CGB_J1140C, CGB_C5570C, CGB_D0330C, CGB_B1380C